(R)-pantothenate biosynthesis in Roseateles oligotrophus

Class: Cofactor biosynthesis. Proteins placed by automatic annotation (unreviewed entries).

Sub-pathway: (R)-pantoate from 3-methyl-2-oxobutanoate
Step 1 of 2: 3-methyl-2-oxobutanoate hydroxymethyltransferase (EC 2.1.2.11). Genes: panB (HNP55_002007, A0A840LBB3)
  (6R)-5,10-methylene-5,6,7,8-tetrahydrofolate + 3-methyl-2-oxobutanoate + H2O = 2-dehydropantoate + (6S)-5,6,7,8-tetrahydrofolate [RHEA:11824]
Step 2 of 2: 2-dehydropantoate 2-reductase (EC 1.1.1.169). Genes: HNP55_000791 (A0A840L2X9), HNP55_001467 (A0A840L8F5), HNP55_000522 (A0A840L9H4)
  (R)-pantoate + NADP(+) = 2-dehydropantoate + NADPH + H(+) [RHEA:16233]

Sub-pathway: (R)-pantothenate from (R)-pantoate and beta-alanine
Step 1 of 1: pantoate--beta-alanine ligase (AMP-forming) (EC 6.3.2.1). Genes: panC (HNP55_002006, A0A840LDT4)
  (R)-pantoate + beta-alanine + ATP = (R)-pantothenate + AMP + diphosphate + H(+) [RHEA:10912]
